MapMan bin: Lipid metabolism > fatty acid metabolism > acetyl-CoA carboxylation
Species: Oryza sativa Japonica Group
Database: MapMan bin assignment (MapMan store resource 541)
Identifier: 5.1.3
Parent bin: Lipid metabolism > fatty acid metabolism
Child terms with annotated genes: Lipid metabolism > fatty acid metabolism > acetyl-CoA carboxylation > monomeric acetyl-CoA carboxylase (ACC) (2); Lipid metabolism > fatty acid metabolism > acetyl-CoA carboxylation > polymeric acetyl-CoA carboxylase complex (1)

Lipid metabolism > fatty acid metabolism > acetyl-CoA carboxylation > monomeric acetyl-CoA carboxylase (ACC) (2):
- LOC4338322 (acetyl-CoA carboxylase 2-like)
- LOC4348450 (acetyl-CoA carboxylase 1-like)

Lipid metabolism > fatty acid metabolism > acetyl-CoA carboxylation > polymeric acetyl-CoA carboxylase complex (1):
- LOC_Os12g39370
